Pathway: Mycolic acid biosynthesis - Streptococcus tangpeifui
KEGG pathway stag00074
Organism: Streptococcus tangpeifui (Prokaryotes > Bacteria > Bacilli > Streptococcus)
Genes are placed on KEGG's reference pathway by orthology. The organism may not use every step.
Only part of this genome's gene assignments is listed here.
Class: Metabolism > Lipid metabolism

Mycolic acids are alpha-alkyl, beta-hydroxy long-chain fatty acids, which are essential components of the cell walls of mycobacteria and related bacteria such as Nocardia and Rhodococcus. The structures of mycolic acids are composed of a meromycolic chain and an alpha-branch. Functional groups and carbon chain lengths vary depending on the genus, species and strain levels of bacteria. Corynebacteria also synthesize mycolic acids, called corynomycolic acids, which are shorter and less modified than mycobacterial mycolic acids. In mycobacteria, the biosynthetic pathway starts with de novo synthesis and elongation of fatty acids by FAS I and FAS II, respectively. FAS II products undergo further elongation, desaturation and modification to produce meromycolic acids, while carboxylation of very-long-chain acyl-CoA further elongated by FAS I yields carboxyacyl-CoA (alpha-branch). Mycolic beta-ketoester formed by condensation of the activated meromycolic chain and the carboxylated acyl chain, upon reduction, leads to the mature mycolate, TMM (trehalose monomycolate). Mycolyltransferase (Ag85) then catalyzes the transfer of a mycolate from TMM to the cell wall arabinogalactan and to other TMMs to form mAGP and TDM (trehalose dimycolate), respectively.

Reactions
  Apo-[acyl-carrier protein] => Acyl-carrier protein. CoA + Apo-[acyl-carrier protein] <=> Adenosine 3',5'-bisphosphate + Acyl-carrier protein (R01625, EC 2.7.8.7). Catalysed by holo-[acyl-carrier protein] synthase: acpS (ACFSN5_02015).
